KBase model GCF_000969965.1: Cofactor and Prosthetic Group Biosynthesis
Organism: Methanosarcina sp. WWM596
4 reactions and 4 genes.
The model file names no subsystems; reactions are grouped by the subsystem or pathway that their identifiers have in BiGG, VMH, KEGG or MetaCyc, so a group may be only a fragment of its pathway.

- ATP + L-Tyrosine + L-Cysteine + 1-deoxy-D-xylulose5-phosphate -> H2O + CO2 + PPi + AMP + L-Alanine + 2 H+ + 4-Methyl-5--2-phosphoethyl-thiazole + 4-Hydroxy-benzylalcohol in the cytosol. thiazole phosphate synthesis, encoded by nifS and MSWHS_RS00880 and MSWHS_RS13090.
- S-Adenosyl-L-methionine + 2 H+ + Cobalt-precorrin 2 <-> S-Adenosyl-homocysteine + Cobalt-precorrin 3 in the cytosol. Cobalt-precorrin-2 C(20)-methyltransferase (EC 2.1.1.151), encoded by MSWHS_RS11250.
- S-Adenosyl-L-methionine + 2-Demethylmenaquinone 8 -> S-Adenosyl-homocysteine + H+ + Menaquinone 8 in the cytosol. S-adenosylmethione:2-demethylmenaquinone methyltransferase, no gene assigned.
- H2O + NAD + AIR -> NADH + 2 Formate + 4 H+ + 4-Amino-5-phosphomethyl-2-methylpyrimidine in the cytosol. 4-amino-2-methyl-5-phosphomethylpyrimidine synthetase, no gene assigned.